A KEGG organism pathway
Organism: Borreliella valaisiana (Prokaryotes > Bacteria > Spirochaetota > Borreliella)
Projected from a reference pathway through KEGG orthologs, so not all of it need apply to this organism.

Genes:
P613_00995: D-alanyl-alanine synthetase
P613_00795: alanine racemase [K01775; EC 5.1.1.1]
P613_01550: UDP-N-acetylmuramoyl-tripeptide--D-alanyl-D-alanine ligase [K01929; EC 6.3.2.10]
P613_01545: phospho-N-acetylmuramoyl-pentapeptide-transferase [K01000; EC 2.7.8.13]
P613_03920: UDP-diphospho-muramoylpentapeptide beta-N-acetylglucosaminyltransferase [K02563; EC 2.4.1.227]
P613_02950: D-alanyl-D-alanine carboxypeptidase [K07260; EC 3.4.17.14]

This pathway is Vancomycin resistance - Borreliella valaisiana.
KEGG pathway bvt01502
Class: Human Diseases > Drug resistance: antimicrobial
